A KEGG organism pathway
Organism: Panthera pardus (leopard) (Eukaryotes > Animals > Mammals > Carnivora)
The steps and any description are KEGG's general ones. This genome's genes are matched to them by orthology.

Interactions and regulation (reference wiring, genes placed by orthology):
Key: -> activation, -| inhibition, => induced expression, =| repressed expression, --- binding, -+- dissociation, ..> indirect effect, -/- lost interaction, ... state change.
ITPR1/ITPR3 is linked to NOS1 and CALM2 group (CALM2, CALM3, CALML4, CALML6, CALM1, 109257442 [CALM], 109262226 [CALM], 109273783 [CALM], 109273784 [CALM], 109273854 [CALM]) via Calcium cation
CALM2 group -> CAMK2D group (CAMK2D, CAMK2G, CAMK2B, CAMK2A)
CAMK2D group -> NOS1 (phosphorylation)
CAMK2D group -> MAPK1/MAPK3 (indirect effect)
NOS1 is linked to MAPK1/MAPK3 and RASD1 via Nitric oxide
NOS1 --- CUNH1orf226
CUNH1orf226 --- RASD1
RASD1 -> GNAI2 group (GNAI2, GNAI1, GNAI3, GNAO1, GNB1, GNB2, GNB3, GNB4, GNB5, GNG2, GNG3, GNG4, GNG5, GNG7, GNG8, GNG10, GNG11, GNG14, GNG12, GNG13, GNGT1, GNGT2)
GNAI2 group -> MAPK1/MAPK3 (indirect effect)
MAPK1/MAPK3 -> RPS6KA5 (phosphorylation)
RPS6KA5 -> CREB1 (phosphorylation)
CREB1 => PER1/PER2/PER3; FOS
RYR1/RYR2/RYR3 is linked to NOS1 and CALM2 group via Calcium cation
L-Glutamate is linked to GRIA1 group (GRIA1, GRIA2, GRIA3, GRIA4) and GRIN1 group (GRIN1, GRIN2A, GRIN2B, GRIN2C, GRIN2D) (relation type not given)
GRIN1 group is linked to NOS1 and CALM2 group via Calcium cation
GRIN1 group -> CACNA1G/CACNA1H/CACNA1I (indirect effect)
CACNA1G/CACNA1H/CACNA1I is linked to NOS1 and CALM2 group via Calcium cation
GRIA1 group -> GRIN1 group (indirect effect)
GRIN1 group -> CACNA1C/CACNA1D (indirect effect)
CACNA1C/CACNA1D is linked to CALM2 group and NOS1 via Calcium cation
NOS1 is linked to GUCY1A1/GUCY1A2/GUCY1B1 via Nitric oxide
GUCY1A1/GUCY1A2/GUCY1B1 is linked to PRKG1/PRKG2 via 3',5'-Cyclic GMP
PRKG1/PRKG2 -> CREB1 (indirect effect)
ADCYAP1 -> ADCYAP1R1
ADCYAP1R1 -> GNB1 group (GNB1, GNB2, GNB3, GNB4, GNB5, GNG2, GNG3, GNG4, GNG5, GNG7, GNG8, GNG10, GNG11, GNG14, GNG12, GNG13, GNGT1, GNGT2, 109253465 [GNAS], 109253466 [GNAS])
GNB1 group -> ADCY1 group (ADCY1, ADCY2, ADCY3, ADCY4, ADCY5, ADCY6, ADCY7, ADCY8, ADCY9, ADCY10, 109271587 [ADCY10])
ADCY1 group is linked to PRKACB/PRKACA via 3',5'-Cyclic AMP
PRKACB/PRKACA -> CREB1 (phosphorylation)
PRKACB/PRKACA -> RPS6KA5 (indirect effect)
ADCYAP1R1 -> 109253465 [GNAS]/109253466 [GNAS]
109253465 [GNAS]/109253466 [GNAS] -> ADCY1 group
109253465 [GNAS]/109253466 [GNAS] -+- GNB2 group (GNB1, GNB2, GNB3, GNB4, GNB5, GNG2, GNG3, GNG4, GNG5, GNG7, GNG8, GNG10, GNG11, GNG14, GNG12, GNG13, GNGT1, GNGT2)
GNB2 group -> MAPK1/MAPK3 (indirect effect)
RASD1 -| GNB2 group; PRKACB/PRKACA (indirect effect)
Melatonin is linked to MTNR1B and MTNR1A (relation type not given)
MTNR1B -> GNAI1 group (GNAI2, GNAI1, GNAI3, GNB1, GNB2, GNB3, GNB4, GNB5, GNG2, GNG3, GNG4, GNG5, GNG7, GNG8, GNG10, GNG11, GNG14, GNG12, GNG13, GNGT1, GNGT2); GNAQ group (GNAQ, GNB1, GNB2, GNB3, GNB4, GNB5, GNG2, GNG3, GNG4, GNG5, GNG7, GNG8, GNG10, GNG11, GNG14, GNG12, GNG13, GNGT1, GNGT2)
GNAI1 group -| ADCY1 group
GNAQ group -> PLCB3 group (PLCB3, PLCB2, PLCB4, PLCB1)
PLCB3 group is linked to PRKCA/PRKCB/PRKCG via Diacylglycerol
MTNR1A -> GNAI1 group
GNAI1 group -> KCNJ3 group (KCNJ3, KCNJ6, KCNJ9, KCNJ5)

Genes:
CALM2 (109246761): calmodulin [K02183]
CALM3 (109253192): calmodulin isoform X1 [K02183]
109257442: calmodulin-alpha-like [K02183]
109262226: calmodulin-like [K02183]
CALML4 (109262791): calmodulin-like protein 4 isoform X1 [K02183]
109273783: calmodulin-like protein 3 [K02183]
109273784: calmodulin-like [K02183]
109273854: calmodulin-like protein 6 [K02183]
CALML6 (109273951): calmodulin-like protein 6 isoform X1 [K02183]
CALM1 (109274449): calmodulin [K02183]
PER2 (109264827): period circadian protein homolog 2 isoform X1 [K02633]
PRKCA (109277056): protein kinase C alpha type isoform X1 [K02677; EC 2.7.11.13]
MTNR1A (109250988): melatonin receptor type 1A [K04285]
MTNR1B (109267343): melatonin receptor type 1B [K04286]
PRKACB (109246175): cAMP-dependent protein kinase catalytic subunit beta isoform X1 [K04345; EC 2.7.11.11]
PRKACA (109253991): cAMP-dependent protein kinase catalytic subunit alpha isoform X1 [K04345; EC 2.7.11.11]
GNG14 (109254045): guanine nucleotide-binding protein G(I)/G(S)/G(O) subunit gamma-12 [K04347]
GNG12 (109266704): guanine nucleotide-binding protein G(I)/G(S)/G(O) subunit gamma-12 [K04347]
MAPK1 (109259699): mitogen-activated protein kinase 1 [K04371; EC 2.7.11.24]
MAPK3 (109261343): mitogen-activated protein kinase 3 [K04371; EC 2.7.11.24]
FOS (109253856): proto-oncogene c-Fos [K04379]
RPS6KA5 (109274454): ribosomal protein S6 kinase alpha-5 isoform X1 [K04445; EC 2.7.11.1]
CAMK2D (109248360): calcium/calmodulin-dependent protein kinase type II subunit delta isoform X1 [K04515; EC 2.7.11.17]
CAMK2G (109264424): calcium/calmodulin-dependent protein kinase type II subunit gamma isoform X1 [K04515; EC 2.7.11.17]
CAMK2B (109267916): calcium/calmodulin-dependent protein kinase type II subunit beta isoform X1 [K04515; EC 2.7.11.17]
CAMK2A (109275954): calcium/calmodulin-dependent protein kinase type II subunit alpha isoform X1 [K04515; EC 2.7.11.17]
GNAO1 (109270899): guanine nucleotide-binding protein G(o) subunit alpha isoform X1 [K04534]
GNB1 (109273949): guanine nucleotide-binding protein G(I)/G(S)/G(T) subunit beta-1 [K04536]
GNB2 (109251301): guanine nucleotide-binding protein G(I)/G(S)/G(T) subunit beta-2 isoform X1 [K04537]
GNB4 (109275164): guanine nucleotide-binding protein subunit beta-4 [K04538]
GNB5 (109262977): guanine nucleotide-binding protein subunit beta-5 isoform X1 [K04539]
GNG3 (109246597): guanine nucleotide-binding protein G(I)/G(S)/G(O) subunit gamma-3 [K04540]
GNG4 (109248876): guanine nucleotide-binding protein G(I)/G(S)/G(O) subunit gamma-4 isoform X1 [K04541]
GNG5 (109246185): guanine nucleotide-binding protein G(I)/G(S)/G(O) subunit gamma-5 [K04542]
GNG7 (109260809): guanine nucleotide-binding protein G(I)/G(S)/G(O) subunit gamma-7 [K04543]
GNG8 (109253189): guanine nucleotide-binding protein G(I)/G(S)/G(O) subunit gamma-8 isoform X1 [K04544]
GNG10 (109269978): guanine nucleotide-binding protein G(I)/G(S)/G(O) subunit gamma-10 [K04545]
GNG11 (109263699): guanine nucleotide-binding protein G(I)/G(S)/G(O) subunit gamma-11 [K04546]
GNG13 (109259658): guanine nucleotide-binding protein G(I)/G(S)/G(O) subunit gamma-13 [K04547]
GNGT1 (109263698): guanine nucleotide-binding protein G(T) subunit gamma-T1 [K04548]
GNGT2 (109247331): guanine nucleotide-binding protein G(I)/G(S)/G(O) subunit gamma-T2 [K04549]
ADCYAP1R1 (109263931): pituitary adenylate cyclase-activating polypeptide type I receptor isoform X1 [K04587]
GNAI2 (109247840): guanine nucleotide-binding protein G(i) subunit alpha-2 [K04630]
GNAI1 (109268145): guanine nucleotide-binding protein G(i) subunit alpha-1 [K04630]
GNAI3 (109272000): guanine nucleotide-binding protein G(k) subunit alpha [K04630]
109253465: guanine nucleotide-binding protein G(s) subunit alpha [K04632]
109253466: guanine nucleotide-binding protein G(s) subunit alpha [K04632]
GNAQ (109275364): guanine nucleotide-binding protein G(q) subunit alpha isoform X1 [K04634]
CACNA1C (109276255): voltage-dependent L-type calcium channel subunit alpha-1C isoform X1 [K04850]
CACNA1D (109247930): voltage-dependent L-type calcium channel subunit alpha-1D isoform X1 [K04851]
CACNA1G (109247278): voltage-dependent calcium channel T type alpha-1G [K04854]
CACNA1H (109259610): voltage-dependent calcium channel T type alpha-1H [K04855]
CACNA1I (109265591): voltage-dependent calcium channel T type alpha-1I [K04856]
ITPR1 (109254652): inositol 1,4,5-trisphosphate receptor type 1 isoform X1 [K04958]
ITPR3 (109271454): inositol 1,4,5-trisphosphate receptor type 3 isoform X1 [K04960]
RYR1 (109256597): ryanodine receptor 1 [K04961]
RYR2 (109248970): ryanodine receptor 2 [K04962]
RYR3 (109258480): ryanodine receptor 3 [K04963]
KCNJ3 (109271381): potassium inwardly-rectifying channel subfamily J member 3 [K04997]
KCNJ5 (109250370): potassium inwardly-rectifying channel subfamily J member 5 [K04999]
KCNJ6 (109249784): potassium inwardly-rectifying channel subfamily J member 6 [K05000]
KCNJ9 (109257205): potassium inwardly-rectifying channel subfamily J member 9 [K05002]
GRIA1 (109275994): glutamate receptor 1 isoform X1 [K05197]
GRIA2 (109262480): glutamate receptor 2 isoform X1 [K05198]
GRIA3 (109250724): glutamate receptor 3 isoform X1 [K05199]
GRIA4 (109258459): glutamate receptor 4 [K05200]
GRIN1 (109260229): glutamate receptor ionotropic, NMDA 1 isoform X1 [K05208]
GRIN2A (109278305): glutamate receptor ionotropic, NMDA 2A [K05209]
GRIN2B (109268638): glutamate receptor ionotropic, NMDA 2B [K05210]
GRIN2C (109276963): glutamate receptor ionotropic, NMDA 2C isoform X1 [K05211]
GRIN2D (109252879): glutamate receptor ionotropic, NMDA 2D [K05212]
ADCYAP1 (109248572): pituitary adenylate cyclase-activating polypeptide isoform X1 [K05262]
PLCB3 (109246661): 1-phosphatidylinositol 4,5-bisphosphate phosphodiesterase beta-3 isoform X1 [K05858; EC 3.1.4.11]
PLCB2 (109263166): 1-phosphatidylinositol 4,5-bisphosphate phosphodiesterase beta-2 isoform X1 [K05858; EC 3.1.4.11]
PLCB4 (109274721): 1-phosphatidylinositol 4,5-bisphosphate phosphodiesterase beta-4 isoform X1 [K05858; EC 3.1.4.11]
PLCB1 (109274722): 1-phosphatidylinositol 4,5-bisphosphate phosphodiesterase beta-1 isoform X1 [K05858; EC 3.1.4.11]
CREB1 (109265159): cyclic AMP-responsive element-binding protein 1 isoform X1 [K05870]
PRKG1 (109255410): cGMP-dependent protein kinase 1 isoform X1 [K07376; EC 2.7.11.12]
GNB3 (109276106): guanine nucleotide-binding protein G(I)/G(S)/G(T) subunit beta-3 [K07825]
GNG2 (109268480): guanine nucleotide-binding protein G(I)/G(S)/G(O) subunit gamma-2 [K07826]
RASD1 (109245764): RAS, dexamethasone-induced Ras-related protein 1 [K07843]
ADCY1 (109267948): adenylate cyclase type 1 [K08041; EC 4.6.1.1]
ADCY2 (109267830): adenylate cyclase type 2 isoform X1 [K08042; EC 4.6.1.1]
ADCY3 (109267527): adenylate cyclase type 3 isoform X1 [K08043; EC 4.6.1.1]
ADCY4 (109254969): adenylate cyclase type 4 isoform X1 [K08044; EC 4.6.1.1]
ADCY5 (109266493): adenylate cyclase type 5 isoform X1 [K08045; EC 4.6.1.1]
ADCY6 (109249043): adenylate cyclase type 6 [K08046; EC 4.6.1.1]
ADCY7 (109270953): adenylate cyclase type 7 isoform X1 [K08047; EC 4.6.1.1]
ADCY8 (109273118): adenylate cyclase type 8 isoform X1 [K08048; EC 4.6.1.1]
ADCY9 (109278247): adenylate cyclase type 9 [K08049; EC 4.6.1.1]
ADCY10 (109251769): adenylate cyclase type 10 isoform X1 [K11265; EC 4.6.1.1]
109271587: adenylate cyclase 10 [K11265; EC 4.6.1.1]
GUCY1A1 (109262490): guanylate cyclase soluble subunit alpha-3 [K12318; EC 4.6.1.2]
GUCY1A2 (109278730): guanylate cyclase soluble subunit alpha-2 [K12318; EC 4.6.1.2]
GUCY1B1 (109262488): guanylate cyclase soluble subunit beta-1 isoform X1 [K12319; EC 4.6.1.2]
NOS1 (109277571): nitric oxide synthase, brain isoform X1 [K13240; EC 1.14.13.39]
CUNH1orf226 (109276660): uncharacterized protein C1orf226 homolog isoform X1 [K16513]
PRKG2 (109276981): cGMP-dependent protein kinase 2 isoform X1 [K19477; EC 2.7.11.12]
PRKCB (109255537): protein kinase C beta type isoform X1 [K19662; EC 2.7.11.13]
PRKCG (109259277): protein kinase C gamma type isoform X1 [K19663; EC 2.7.11.13]
PER1 (109245902): period circadian protein 1 [K21944]
PER3 (109273869): period circadian protein 3 [K21945]

Name of this pathway: Circadian entrainment - Panthera pardus (leopard)
KEGG pathway ppad04713
Class: Organismal Systems > Environmental adaptation
